Target: Rabgef1
Organism: Rattus norvegicus (translated from human by orthology)
Evidence: text mining, prediction, high-throughput screens or automatic expansion of pathway diagrams; not curated as such by hand
Identifier: A0A8I6ABA8

Text-mined or predicted regulation:
Transcription factors without a cited paper, each regulates transcription of Rabgef1: A0A8I5ZMQ8, Esr1, Foxa1, Tfap2c [PAZAR, DoRothEA confidence D]; A6JL60 [HOCOMOCO, ReMap, DoRothEA confidence C]; A6KCI3, Elk1, Etv1, Thap1 [ReMap, DoRothEA confidence D]; Gtf2b [ENCODE-proximal]